Organism: Beta vulgaris subsp. vulgaris
Source: MapMan bin assignment (MapMan store resource 534)

Genes assigned to this bin (3):
- bv8_196250_rxmu
- bv9_220810_gzwu
- bv_011930_woyu

MapMan bin: Cytoskeleton organisation > microtubular network > Kinesin microtubule-based motor protein activities > motor protein (Kinesin-13)
Identifier: 20.1.3.11
Parent bin: Cytoskeleton organisation > microtubular network > Kinesin microtubule-based motor protein activities
